# Photosynthesis > photophosphorylation > photosystem I > PS-I complex > component PsaK

Organism: Sorghum bicolor
Source: MapMan bin assignment (PLAZA 5.0)

Genes assigned to this bin (1):
- LOC8079929 (photosystem I reaction center subunit psaK, chloroplastic)

Identifier: 1.1.4.2.11
Parent bin: Photosynthesis > photophosphorylation > photosystem I > PS-I complex
